One subsystem of Gut microbiome atlas model msp_1387, a genome-scale metabolic model of unclassified Desulfovibrio (metagenomic species pangenome msp_1387): 5 reactions.
The model file names no subsystems; reactions are grouped by the subsystem or pathway that their identifiers have in BiGG, VMH, KEGG or MetaCyc, so a group may be only a fragment of its pathway.

- H2O + NAD + 2-Chloroethanal → NADH + 2 H+ + Chloroacetic acid in the cytosol. Chloroacetaldehyde:NAD+ oxidoreductase (EC 1.2.1.3), no gene assigned.
- NAD + trans-3-Chloro-2-propene-1-ol ⇌ NADH + H+ + 3-Chloroallyl aldehyde in the cytosol. trans-3-Chloro-2-propene-1-ol:NAD+ oxidoreductase (EC 1.1.1.1), no gene assigned.
- H2O + 3-Chloroallyl aldehyde → 3 H+ + trans-3-Chloroacrylic acid in the cytosol. rxn03552 (EC 1.2.1.3), no gene assigned.
- NAD + cis-3-Chloro-2-propene-1-ol ⇌ NADH + H+ + cis-3-Chloroallyl aldehyde in the cytosol. cis-3-Chloro-2-propene-1-ol:NAD+ oxidoreductase (EC 1.1.1.1), no gene assigned.
- H2O + cis-3-Chloroallyl aldehyde → 3 H+ + cis-3-Chloroacrylic acid in the cytosol. rxn06890 (EC 1.2.1.3), no gene assigned.

Subsystem: Chloroalkane and chloroalkene degradation